# Ylpm1
Organism: Mus musculus (translated from human by orthology)
Evidence: text mining, prediction, high-throughput screens or automatic expansion of pathway diagrams; not curated as such by hand
Identifier: D3YWX2

Text-mined or predicted regulation:
Gsk3b (Glycogen synthase kinase-3 beta) acts on Ylpm1 [NetworKIN; PMID 17570479]
Mapk14 (Mitogen-activated protein kinase 14) acts on Ylpm1 [NetworKIN; PMID 17570479]
Transcription factors without a cited paper, each regulates transcription of Ylpm1: Ctcf [ARACNe-GTEx, PAZAR, DoRothEA confidence D]; E2f4, Egr1, Ets1, Fos, Foxa1, Gata2, Gata3, Tfap2c [PAZAR, DoRothEA confidence D]; Foxj2, Hes1 [ReMap, DoRothEA confidence D]; Sox2 [HOCOMOCO, PAZAR, DoRothEA confidence C]